Ubiquinone and other terpenoid-quinone biosynthesis in unclassified Clostridiales 5 (metagenomic species pangenome msp_0755c)
Subsystem of Gut microbiome atlas model msp_0755c, a genome-scale metabolic model of unclassified Clostridiales 5 (metagenomic species pangenome msp_0755c). It holds 5 reactions.
The model file names no subsystems; reactions are grouped by the subsystem or pathway that their identifiers have in BiGG, VMH, KEGG or MetaCyc, so a group may be only a fragment of its pathway.

1. L-Tyrosine:2-oxoglutarate aminotransferase (rxn00527), EC 2.6.1.1, 2.6.1.1, 2.6.1.9, 2.6.1.5, 2.6.1.57, 2.6.1.9
   2-Oxoglutarate + L-Tyrosine ⇌ L-Glutamate + p-hydroxyphenylpyruvate  (cytosol)

2. rxn03397, EC 2.1.1.-
   S-Adenosyl-L-methionine + 2-Octaprenyl-6-methoxy-1,4-benzoquinone → S-Adenosyl-homocysteine + H+ + 2-Octaprenyl-3-methyl-6-methoxy-1,4-benzoquinone  (cytosol)

3. rxn04674, EC 2.1.1.-
   S-Adenosyl-L-methionine + Demethylphylloquinone → S-Adenosyl-homocysteine + H+ + Vitamin K1  (cytosol)

4. s-adenosylmethione:2-demethylmenaquinol methyltransferase (rxn06831), EC 2.1.1.-
   S-Adenosyl-L-methionine + H+ + 2dmmq7 → S-Adenosyl-homocysteine + mql7  (cytosol)

5. 2-succinyl-6-hydroxy-2,4-cyclohexadiene-1-carboxylate synthase (rxn11703), EC 4.2.99.20
   2-Succinyl-5-enolpyruvyl-6-hydroxy-3-cyclohexene-1-carboxylate → Pyruvate + SHCHC  (cytosol)